GDP-L-fucose biosynthesis via de novo pathway in Tautonia plasticadhaerens

Class: Nucleotide-sugar biosynthesis. Proteins placed by automatic annotation (unreviewed entries).

Sub-pathway: GDP-L-fucose from GDP-alpha-D-mannose
Step 2 of 2: GDP-L-fucose synthase (EC 1.1.1.271). Genes: fcl (ElP_15030, A0A518GYG7)
  GDP-beta-L-fucose + NADP(+) = GDP-4-dehydro-alpha-D-rhamnose + NADPH + H(+) [RHEA:18885]
